Steroid degradation - Pectobacterium araliae
KEGG pathway parl00984
Organism: Pectobacterium araliae (Prokaryotes > Bacteria > Enterobacteria > Pectobacterium)
The steps and any description are KEGG's general ones. This genome's genes are matched to them by orthology.
Only part of this genome's gene assignments is listed here.
Class: Metabolism > Xenobiotics biodegradation and metabolism

[Reactions]
  3-[(3aS,4S,5R,7aS)-5-Hydroxy-7a-methyl-1-oxooctahydro-1H-inden-4-yl]-3-oxopropanoyl-CoA => Acetyl-CoA + (3aS,4S,5R,7aS)-5-Hydroxy-7a-methyl-1-oxooctahydro-1H-indene-4-carboxyl-CoA. 3-[(3aS,4S,5R,7aS)-5-Hydroxy-7a-methyl-1-oxooctahydro-1H-inden-4-yl]-3-oxopropanoyl-CoA + CoA <=> (3aS,4S,5R,7aS)-5-Hydroxy-7a-methyl-1-oxooctahydro-1H-indene-4-carboxyl-CoA + Acetyl-CoA (R13479, EC 2.3.1.16). Catalysed by acetyl-CoA acyltransferase: fadI (PEC302110_26630), fadA (PEC302110_37800).
  9-Carboxy-6-methyl-3,7-dioxononanoyl-CoA => Acetyl-CoA + 7-Carboxy-4-methyl-5-oxoheptanoyl-CoA. 9-Carboxy-6-methyl-3,7-dioxononanoyl-CoA + CoA <=> 7-Carboxy-4-methyl-5-oxoheptanoyl-CoA + Acetyl-CoA (R13483, EC 2.3.1.16). Catalysed by acetyl-CoA acyltransferase: fadI, fadA.
  3,24-Dioxocholest-4-en-26-oyl-CoA => Propanoyl-CoA + 3-Oxochol-4-en-24-oyl-CoA. 3,24-Dioxocholest-4-en-26-oyl-CoA + CoA <=> 3-Oxochol-4-en-24-oyl-CoA + Propanoyl-CoA (R13467, EC 2.3.1.16). Catalysed by acetyl-CoA acyltransferase: fadI, fadA.
  3,22-Dioxochol-4-en-24-oyl-CoA => Acetyl-CoA + 3-Oxopregnene-20-carboxyl-CoA. 3,22-Dioxochol-4-en-24-oyl-CoA + CoA <=> 3-Oxopregnene-20-carboxyl-CoA + Acetyl-CoA (R13471, EC 2.3.1.16). Catalysed by acetyl-CoA acyltransferase: fadI, fadA.
